Circadian rhythm - plant - Beta vulgaris (sugar beet)
KEGG pathway bvg04712
Organism: Beta vulgaris (sugar beet) (Eukaryotes > Plants > Eudicots > Goosefoot family)
Projected from a reference pathway through KEGG orthologs, so not all of it need apply to this organism.
Class: Organismal Systems > Environmental adaptation

[Interactions and regulation (reference wiring, genes placed by orthology)]
The complex of 104888452 [PHYB] + LOC104890618 induces expression of 104901408 [LHY].
104901408 [LHY] represses expression of 104894013 [TOC1] and 104902550 [TCP21].
104894013 [TOC1] inhibits 104902550 [TCP21].
LOC104890618 binds 104888452 [PHYB].
104886353 [ELF3] inhibits 104888452 [PHYB].
104888452 [PHYB] changes state to 104888452 [PHYB].
BTC1/PRR7 represses expression of 104901408 [LHY].
104902773 [PRR5]/104888159 [PRR5] represses expression of 104901408 [LHY].
104895394 [PHYA] changes state to 104895394 [PHYA].
LOC104890618 binds 104895394 [PHYA].
104892284 [CRY1]/104887943 [CRY2] inhibits the complex of 104902723 [RFWD2]/104900925 [RFWD2] + 104886353 [ELF3] and the complex of 104902723 [RFWD2]/104900925 [RFWD2] + 104892192 [SPA1_2]/104886596 [SPA1_2].
The complex of 104902723 [RFWD2]/104900925 [RFWD2] + 104892192 [SPA1_2]/104886596 [SPA1_2] inhibits 104906977 [HY5]/104887661 [HY5] by ubiquitination.
104902393 [ZTL] inhibits 104894013 [TOC1] by ubiquitination.

[Genes]
104888452: phytochrome B [K12121]
104895394: phytochrome A [K12120]
LOC104890618 (104890618): transcription factor PIF3 [K12126]
104886353: protein EARLY FLOWERING 3 [K12125]
BTC1 (104906085): two-component response regulator-like PRR73 [K12129]
PRR7 (104884012): proline rich 7 (synaptic) [K12129]
104902773: two-component response regulator-like APRR9 [K12130]
104888159: two-component response regulator-like APRR5 [K12130]
104901408: protein LHY [K12133]
104894926: casein kinase II subunit alpha-2 [K03097; EC 2.7.11.1]
104894938: casein kinase II subunit alpha [K03097; EC 2.7.11.1]
LOC104905242 (104905242): putative casein kinase II subunit beta-4 [K03115]
LOC104908086 (104908086): casein kinase II subunit beta-1 [K03115]
104902550: transcription factor TCP21 [K16221]
104894013: two-component response regulator-like APRR1 [K12127]
104902393: adagio protein 1 [K12115]
LOC104903734 (104903734): chalcone synthase-like [K00660; EC 2.3.1.74]
LOC104905367 (104905367): chalcone synthase [K00660; EC 2.3.1.74]
LOC104905366 (104905366): chalcone synthase 3 [K00660; EC 2.3.1.74]
LOC104905365 (104905365): chalcone synthase 3 [K00660; EC 2.3.1.74]
LOC109136247 (109136247): chalcone synthase 3-like [K00660; EC 2.3.1.74]
LOC104887630 (104887630): chalcone synthase 2-like [K00660; EC 2.3.1.74]
104887632: chalcone synthase 2-like [K00660; EC 2.3.1.74]
LOC104897651 (104897651): chalcone synthase [K00660; EC 2.3.1.74]
LOC104897756 (104897756): chalcone synthase [K00660; EC 2.3.1.74]
104892284: cryptochrome-1 [K12118]
104887943: cryptochrome-1 [K12119]
104902723: E3 ubiquitin-protein ligase COP1 [K10143; EC 2.3.2.27]
104900925: E3 ubiquitin-protein ligase COP1 [K10143; EC 2.3.2.27]
104897992: adagio protein 3 [K12116]
104890180: protein HEADING DATE 3A [K16223]
104892192: protein SPA1-RELATED 2 [K16240]
104886596: protein SUPPRESSOR OF PHYA-105 1 [K16240]
104906977: transcription factor HY5-like [K16241]
104887661: transcription factor HY5 [K16241]
